Protoheme biosynthesis in Liquorilactobacillus sucicola DSM 21376 = JCM 15457

Class: Porphyrin-containing compound metabolism. Proteins placed by automatic annotation (unreviewed entries).

Member: coproporphyrin ferrochelatase (EC 4.99.1.9). Genes: cpfC (FD15_GL001409, A0A023CX93)
  Fe-coproporphyrin III + 2 H(+) = coproporphyrin III + Fe(2+) [RHEA:49572]
